1,2-propanediol degradation in Clostridium sartagoforme AAU1

Class: Polyol metabolism. Proteins placed by automatic annotation (unreviewed entries).

Member: phosphate propanoyltransferase (EC 2.3.1.222). Genes: A500_11334 (R9C6Y9)
  propanoyl-CoA + phosphate = propanoyl phosphate + CoA [RHEA:28046]
